# Ribosome - Luteibacter aegosomaticola
KEGG pathway laes03010
Organism: Luteibacter aegosomaticola (Prokaryotes > Bacteria > other Gammaproteobacteria > Luteibacter)
Genes are placed on KEGG's reference pathway by orthology. The organism may not use every step.
Class: Genetic Information Processing > Translation

[Genes]
rpsA (L2Y96_08860): 30S ribosomal protein S1 [K02945]
rpsB (L2Y96_16915): 30S ribosomal protein S2 [K02967]
rpsC (L2Y96_05665): 30S ribosomal protein S3 [K02982]
rpsD (L2Y96_05750): 30S ribosomal protein S4 [K02986]
rpsE (L2Y96_05720): 30S ribosomal protein S5 [K02988]
rpsF (L2Y96_15450): 30S ribosomal protein S6 [K02990]
rpsG (L2Y96_05615): 30S ribosomal protein S7 [K02992]
rpsH (L2Y96_05705): 30S ribosomal protein S8 [K02994]
rpsI (L2Y96_02770): 30S ribosomal protein S9 [K02996]
rpsJ (L2Y96_05630): 30S ribosomal protein S10 [K02946]
rpsK (L2Y96_05745): 30S ribosomal protein S11 [K02948]
rpsL (L2Y96_05610): 30S ribosomal protein S12 [K02950]
rpsM (L2Y96_05740): 30S ribosomal protein S13 [K02952]
rpsN (L2Y96_05700): 30S ribosomal protein S14 [K02954]
rpsO (L2Y96_14140): 30S ribosomal protein S15 [K02956]
rpsP (L2Y96_15385): 30S ribosomal protein S16 [K02959]
rpsQ (L2Y96_05680): 30S ribosomal protein S17 [K02961]
rpsR (L2Y96_15445): 30S ribosomal protein S18 [K02963]
rpsS (L2Y96_05655): 30S ribosomal protein S19 [K02965]
rpsT (L2Y96_16025): 30S ribosomal protein S20 [K02968]
rpsU (L2Y96_20580): 30S ribosomal protein S21 [K02970]
rplA (L2Y96_05585): 50S ribosomal protein L1 [K02863]
rplB (L2Y96_05650): 50S ribosomal protein L2 [K02886]
rplC (L2Y96_05635): 50S ribosomal protein L3 [K02906]
rplD (L2Y96_05640): 50S ribosomal protein L4 [K02926]
rplE (L2Y96_05695): 50S ribosomal protein L5 [K02931]
rplF (L2Y96_05710): 50S ribosomal protein L6 [K02933]
rplL (L2Y96_05595): 50S ribosomal protein L7/L12 [K02935]
rplI (L2Y96_15440): 50S ribosomal protein L9 [K02939]
rplJ (L2Y96_05590): 50S ribosomal protein L10 [K02864]
rplK (L2Y96_05580): 50S ribosomal protein L11 [K02867]
rplM (L2Y96_02765): 50S ribosomal protein L13 [K02871]
rplN (L2Y96_05685): 50S ribosomal protein L14 [K02874]
rplO (L2Y96_05730): 50S ribosomal protein L15 [K02876]
rplP (L2Y96_05670): 50S ribosomal protein L16 [K02878]
rplQ (L2Y96_05760): 50S ribosomal protein L17 [K02879]
rplR (L2Y96_05715): 50S ribosomal protein L18 [K02881]
rplS (L2Y96_15370): 50S ribosomal protein L19 [K02884]
rplT (L2Y96_06945): 50S ribosomal protein L20 [K02887]
rplU (L2Y96_16040): 50S ribosomal protein L21 [K02888]
rplV (L2Y96_05660): 50S ribosomal protein L22 [K02890]
rplW (L2Y96_05645): 50S ribosomal protein L23 [K02892]
rplX (L2Y96_05690): 50S ribosomal protein L24 [K02895]
L2Y96_05495: 50S ribosomal protein L25/general stress protein Ctc [K02897]
rpmA (L2Y96_16035): 50S ribosomal protein L27 [K02899]
rpmB (L2Y96_02070): 50S ribosomal protein L28 [K02902]
rpmC (L2Y96_05675): 50S ribosomal protein L29 [K02904]
rpmD (L2Y96_05725): 50S ribosomal protein L30 [K02907]
L2Y96_03145: type B 50S ribosomal protein L31 [K02909]
rpmF (L2Y96_14375): 50S ribosomal protein L32 [K02911]
rpmG (L2Y96_02065): 50S ribosomal protein L33 [K02913]
rpmH (L2Y96_22870): 50S ribosomal protein L34 [K02914]
rpmI (L2Y96_06940): 50S ribosomal protein L35 [K02916]
ykgO (L2Y96_13575): type B 50S ribosomal protein L36 [K02919]
L2Y96_21570: 16S ribosomal RNA [K01977]
L2Y96_19595: 16S ribosomal RNA [K01977]
L2Y96_21555: 23S ribosomal RNA [K01980]
L2Y96_19580: 23S ribosomal RNA [K01980]
rrf (L2Y96_21550): 5S ribosomal RNA [K01985]
rrf (L2Y96_19575): 5S ribosomal RNA [K01985]
